Organism: Rattus norvegicus (translated from human by orthology)
Evidence: text mining, prediction, high-throughput screens or automatic expansion of pathway diagrams; not curated as such by hand

Text-mined or predicted regulation:
Transcription factors without a cited paper, each regulates transcription of [this gene product]: A0A8I5ZMQ8, Fos [PAZAR, DoRothEA confidence D]

Target: LOC120099259
Identifier: A0A0G2KBA6